Tryptophan metabolism - Oncorhynchus masou masou (cherry salmon)
KEGG pathway omm00380
Organism: Oncorhynchus masou masou (cherry salmon) (Eukaryotes > Animals > Fishes > other Teleostei)
Genes are placed on KEGG's reference pathway by orthology. The organism may not use every step.
Class: Metabolism > Amino acid metabolism

## Tryptophan metabolism, tryptophan => kynurenine => 2-aminomuconate (module M00038, complete in this genome)
1) L-Tryptophan => L-Formylkynurenine. L-Tryptophan + Oxygen <=> L-Formylkynurenine (R00678, EC 1.13.11.11, 1.13.11.52). Catalysed by tryptophan 2,3-dioxygenase: tdo2a (135526496), 135545979; indoleamine 2,3-dioxygenase: 135511053, 135514127, 135541345.
2) L-Formylkynurenine => L-Kynurenine. L-Formylkynurenine + H2O <=> Formate + L-Kynurenine (R01959, EC 3.5.1.9). Catalysed by arylformamidase: afmid (135533379).
3) L-Kynurenine => 3-Hydroxy-L-kynurenine. L-Kynurenine + Oxygen + NADPH + H+ <=> 3-Hydroxy-L-kynurenine + NADP+ + H2O (R01960, EC 1.14.13.9). Catalysed by kynurenine 3-monooxygenase: 135510103, 135512452.
4) 3-Hydroxy-L-kynurenine => 3-Hydroxyanthranilate. 3-Hydroxy-L-kynurenine + H2O <=> 3-Hydroxyanthranilate + L-Alanine (R02668, EC 3.7.1.3). Catalysed by kynureninase: 135542494, 135543582.
5) 3-Hydroxyanthranilate => 2-Amino-3-carboxymuconate semialdehyde. 3-Hydroxyanthranilate + Oxygen <=> 2-Amino-3-carboxymuconate semialdehyde (R02665, EC 1.13.11.6). Catalysed by 3-hydroxyanthranilate 3,4-dioxygenase: haao (135512425).
6) 2-Amino-3-carboxymuconate semialdehyde => 2-Aminomuconate semialdehyde. 2-Amino-3-carboxymuconate semialdehyde <=> 2-Aminomuconate semialdehyde + CO2 (R04323, EC 4.1.1.45). Catalysed by aminocarboxymuconate-semialdehyde decarboxylase: acmsd (135547643).
7) 2-Aminomuconate semialdehyde => 2-Aminomuconate. 2-Aminomuconate semialdehyde + NAD+ + H2O <=> 2-Aminomuconate + H+ + NADH (R03889, EC 1.2.1.32). Catalysed by aminomuconate-semialdehyde dehydrogenase: aldh8a1 (135558008).

## Melatonin biosynthesis, animals, tryptophan => serotonin => melatonin (module M00037, complete in this genome)
1) L-Tryptophan => 5-Hydroxy-L-tryptophan. Tetrahydrobiopterin + L-Tryptophan + Oxygen <=> 5-Hydroxy-L-tryptophan + Dihydrobiopterin + H2O (R01814, EC 1.14.16.4). Catalysed by tryptophan 5-monooxygenase: 135503866, tph2 (135509061), tph1a (135555175), 135558293.
2) 5-Hydroxy-L-tryptophan => Serotonin. 5-Hydroxy-L-tryptophan <=> Serotonin + CO2 (R02701, EC 4.1.1.28). Catalysed by aromatic-L-amino-acid/L-tryptophan decarboxylase: 135520354, 135522138.
3) Serotonin => N-Acetylserotonin. Acetyl-CoA + Serotonin <=> CoA + N-Acetylserotonin (R02911, EC 2.3.1.87). Catalysed by arylalkylamine N-acetyltransferase: 135520575, 135553735, 135554870, 135554958, 135554988.
4) N-Acetylserotonin => Melatonin. S-Adenosyl-L-methionine + N-Acetylserotonin <=> S-Adenosyl-L-homocysteine + Melatonin (R03130, EC 2.1.1.4). Catalysed by acetylserotonin O-methyltransferase: 135521140, asmt2 (135525460).

## Further reactions
* L-Tryptophan => Tryptamine. L-Tryptophan <=> Tryptamine + CO2 (R00685, EC 4.1.1.105, 4.1.1.28). Catalysed by aromatic-L-amino-acid/L-tryptophan decarboxylase: 135520354, 135522138.
* 3-Hydroxyanthranilate => Cinnavalininate. 2 3-Hydroxyanthranilate + 4 Oxygen <=> Cinnavalininate + 2 Superoxide + 2 Hydrogen peroxide + 2 H+ (R02670, EC 1.11.1.6). Catalysed by catalase: cat (135509716), 135522049, 135539411.
* Indole-3-acetaldehyde => Indole-3-acetate. Indole-3-acetaldehyde + NAD+ + H2O <=> Indole-3-acetate + NADH + H+ (R02678, EC 1.2.1.3). Catalysed by aldehyde dehydrogenase (NAD+): 135514607, 135520438, 135522052, 135545657, 135546699, 135553206, 135553207, aldh16a1 (135555952); aldehyde dehydrogenase family 9 member A1: aldh9a1b (135511846), aldh9a1a.1 (135513136); aldehyde dehydrogenase family 7 member A1: aldh7a1 (135518336).
* L-Tryptophan => Indolepyruvate. L-Tryptophan + H2O + Oxygen <=> Indolepyruvate + Ammonia + Hydrogen peroxide (R00677, EC 1.4.3.2). Catalysed by L-amino-acid oxidase: 135509573, il4i1 (135546306).
* L-Formylkynurenine => Formylanthranilate. L-Formylkynurenine + H2O <=> Formylanthranilate + L-Alanine (R03936, EC 3.7.1.3). Catalysed by kynureninase: 135542494, 135543582.
* Formylanthranilate => Anthranilate. Formylanthranilate + H2O <=> Formate + Anthranilate (R00988, EC 3.5.1.9). Catalysed by arylformamidase: afmid.
* L-Kynurenine => Anthranilate. L-Kynurenine + H2O <=> Anthranilate + L-Alanine (R00987, EC 3.7.1.3). Catalysed by kynureninase: 135542494, 135543582.
* L-Kynurenine => 4-(2-Aminophenyl)-2,4-dioxobutanoate. L-Kynurenine + 2-Oxoglutarate <=> 4-(2-Aminophenyl)-2,4-dioxobutanoate + L-Glutamate (R01956, EC 2.6.1.7). Catalysed by kynurenine---oxoglutarate transaminase / cysteine-S-conjugate beta-lyase / glutamine---phenylpyruvate transaminase: 135513282, kyat1 (135518229); kynurenine/2-aminoadipate aminotransferase: aadat (135516203).
* 3-Hydroxy-L-kynurenine => 4-(2-Amino-3-hydroxyphenyl)-2,4-dioxobutanoate. 3-Hydroxy-L-kynurenine + 2-Oxoglutarate <=> 4-(2-Amino-3-hydroxyphenyl)-2,4-dioxobutanoate + L-Glutamate (R04171, EC 2.6.1.7). Catalysed by kynurenine---oxoglutarate transaminase / cysteine-S-conjugate beta-lyase / glutamine---phenylpyruvate transaminase: 135513282, kyat1; kynurenine/2-aminoadipate aminotransferase: aadat.
* 3-Hydroxykynurenamine => 4,8-Dihydroxyquinoline. 3-Hydroxykynurenamine + Oxygen <=> 4,8-Dihydroxyquinoline + Ammonia + Hydrogen peroxide (R04907, EC 1.4.3.4). Catalysed by monoamine oxidase: 135517015, 135518982, maoa (135547307).
* 2-Oxoadipate => Glutaryl-CoA. 2-Oxoadipate + CoA + NAD+ <=> Glutaryl-CoA + CO2 + NADH + H+ (R01933, EC 1.2.1.-). Catalysed by dihydrolipoyl dehydrogenase: 135509563, 135556610; 2-oxoglutarate dehydrogenase E2 component (dihydrolipoamide succinyltransferase): 135508220, 135525878, 135557968; 2-oxoadipate dehydrogenase E1 component: 135524065.
* Glutaryl-CoA => Crotonoyl-CoA. Glutaryl-CoA + Electron-transferring flavoprotein <=> Crotonoyl-CoA + Reduced electron-transferring flavoprotein + CO2 (R02488, EC 1.3.8.6). Catalysed by glutaryl-CoA dehydrogenase: 135524922, 135539072, 135554280, 135555487.
* Crotonoyl-CoA => (S)-3-Hydroxybutanoyl-CoA. (S)-3-Hydroxybutanoyl-CoA <=> Crotonoyl-CoA + H2O (R03026, EC 4.2.1.17). Catalysed by enoyl-CoA hydratase: echs1 (135510789); enoyl-CoA hydratase / 3-hydroxyacyl-CoA dehydrogenase / 3,2-trans-enoyl-CoA isomerase: ehhadh (135547750); enoyl-CoA hydratase / long-chain 3-hydroxyacyl-CoA dehydrogenase: hadhab (135507914), 135525592.
* (S)-3-Hydroxybutanoyl-CoA => Acetoacetyl-CoA. (S)-3-Hydroxybutanoyl-CoA + NAD+ <=> Acetoacetyl-CoA + NADH + H+ (R01975, EC 1.1.1.35). Catalysed by 3-hydroxyacyl-CoA dehydrogenase: hadh (135507067); enoyl-CoA hydratase / 3-hydroxyacyl-CoA dehydrogenase / 3,2-trans-enoyl-CoA isomerase: ehhadh.
* Acetoacetyl-CoA => Acetyl-CoA. 2 Acetyl-CoA <=> CoA + Acetoacetyl-CoA (R00238, EC 2.3.1.9). Catalysed by acetyl-CoA C-acetyltransferase: acat1 (135550665), acat2 (135557779).
* 5-Hydroxy-L-tryptophan => 5-Hydroxy-N-formylkynurenine. 5-Hydroxy-L-tryptophan + Oxygen <=> 5-Hydroxy-N-formylkynurenine (R02702, EC 1.13.11.52). Catalysed by indoleamine 2,3-dioxygenase: 135511053, 135514127, 135541345.
* 5-Hydroxy-N-formylkynurenine => 5-Hydroxykynurenine. 5-Hydroxy-N-formylkynurenine + H2O <=> 5-Hydroxykynurenine + Formate (R04911, EC 3.5.1.9). Catalysed by arylformamidase: afmid.
* 5-Hydroxykynurenine => 5-Hydroxykynurenamine. 5-Hydroxykynurenamine + CO2 <=> 5-Hydroxykynurenine (R04909, EC 4.1.1.28). Catalysed by aromatic-L-amino-acid/L-tryptophan decarboxylase: 135520354, 135522138.
* 5-Hydroxykynurenamine => 4,6-Dihydroxyquinoline. 5-Hydroxykynurenamine + H2O + Oxygen <=> 4,6-Dihydroxyquinoline + Ammonia + Hydrogen peroxide + H2O (R04908, EC 1.4.3.4). Catalysed by monoamine oxidase: 135517015, 135518982, maoa.
* Serotonin => 5-Hydroxyindoleacetaldehyde. Serotonin + H2O + Oxygen <=> 5-Hydroxyindoleacetaldehyde + Ammonia + Hydrogen peroxide (R02908, EC 1.4.3.4). Catalysed by monoamine oxidase: 135517015, 135518982, maoa.
* 5-Hydroxyindoleacetaldehyde => 5-Hydroxyindoleacetate. 5-Hydroxyindoleacetaldehyde + NAD+ + H2O <=> 5-Hydroxyindoleacetate + H+ + NADH (R04903, EC 1.2.1.3). Catalysed by aldehyde dehydrogenase (NAD+): 135514607, 135520438, 135522052, 135545657, 135546699, 135553206, 135553207, aldh16a1; aldehyde dehydrogenase family 9 member A1: aldh9a1b, aldh9a1a.1; aldehyde dehydrogenase family 7 member A1: aldh7a1.
* 5-Hydroxyindoleacetate => 5-Methoxyindoleacetate. S-Adenosyl-L-methionine + 5-Hydroxyindoleacetate <=> S-Adenosyl-L-homocysteine + 5-Methoxyindoleacetate (R04905, EC 2.1.1.4). Catalysed by acetylserotonin O-methyltransferase: 135521140, asmt2.
* 5-Hydroxyindoleacetaldehyde => 5-Hydroxyindoleacetate. 5-Hydroxyindoleacetaldehyde + Oxygen + H2O <=> 5-Hydroxyindoleacetate + Hydrogen peroxide (R04904, EC 1.2.3.1). Catalysed by aldehyde oxidase: aox6 (135542497), aox5 (135543579).
* Serotonin => Formyl-5-hydroxykynurenamine. Serotonin + Oxygen <=> Formyl-5-hydroxykynurenamine (R02909, EC 1.13.11.52). Catalysed by indoleamine 2,3-dioxygenase: 135511053, 135514127, 135541345.
* Melatonin => Formyl-N-acetyl-5-methoxykynurenamine. Melatonin + Oxygen <=> Formyl-N-acetyl-5-methoxykynurenamine (R03628, EC 1.13.11.52). Catalysed by indoleamine 2,3-dioxygenase: 135511053, 135514127, 135541345.
* Melatonin => 6-Hydroxymelatonin. Melatonin + [Reduced NADPH---hemoprotein reductase] + Oxygen <=> 6-Hydroxymelatonin + [Oxidized NADPH---hemoprotein reductase] + H2O (R03629, EC 1.14.14.1). Catalysed by cytochrome P450 family 1 subfamily B1: cyp1b1 (135510857).
* Tryptamine => Indole-3-acetaldehyde. Tryptamine + H2O + Oxygen <=> Indole-3-acetaldehyde + Ammonia + Hydrogen peroxide (R02173, EC 1.4.3.22, 1.4.3.4). Catalysed by monoamine oxidase: 135517015, 135518982, maoa; diamine oxidase: aoc1 (135517357), 135522929.

## Modules complete in this genome
* Melatonin biosynthesis, animals, tryptophan => serotonin => melatonin (M00037)
* Tryptophan metabolism, tryptophan => kynurenine => 2-aminomuconate (M00038)
* NAD biosynthesis, tryptophan => quinolinate => NAD (M00912)
